One subsystem of Gut microbiome atlas model msp_1474, a genome-scale metabolic model of unclassified Bacteroidales (metagenomic species pangenome msp_1474): 16 reactions.
The model file names no subsystems; reactions are grouped by the subsystem or pathway that their identifiers have in BiGG, VMH, KEGG or MetaCyc, so a group may be only a fragment of its pathway.

reaction | equation | compartment | EC | gene rule | PMID
(R)-Mevalonate:NAD+ oxidoreductase (CoA-acetylating) | 2 NAD + CoA + Mevalonic acid <-> 2 NADH + 2 H+ + HMG-CoA | cytosol | 1.1.1.88 | - | -
ATP:(R)-5-phosphomevalonate phosphotransferase | ATP + 5-phosphomevalonate <-> ADP + 5-diphosphomevalonate | cytosol | 2.7.4.2 | - | -
ATP:(R)-5-diphosphomevalonate carboxy-lyase (dehydrating) | ATP + 5-diphosphomevalonate -> ADP + Phosphate + CO2 + Isopentenyldiphosphate | cytosol | 4.1.1.33 | - | -
Isopentenyl-diphosphate delta3-delta2-isomerase | Isopentenyldiphosphate <-> DMAPP | cytosol | 5.3.3.2 | - | -
Dimethylallyl-diphosphate:isopentenyl-diphosphate | Isopentenyldiphosphate + DMAPP -> PPi + Geranyldiphosphate | cytosol | 2.5.1.1, 2.5.1.10, 2.5.1.29 | - | -
Geranyl-diphosphate:isopentenyl-diphosphate geranyltrans-transferase | Isopentenyldiphosphate + Geranyldiphosphate -> PPi + Farnesyldiphosphate | cytosol | 2.5.1.1, 2.5.1.10, 2.5.1.29 | - | -
trans,trans-Farnesyl-diphosphate:isopentenyl-diphosphate | Isopentenyldiphosphate + Farnesyldiphosphate -> PPi + Geranylgeranyl diphosphate | cytosol | 2.5.1.29 | - | -
Hexaprenyl-pyrophosphate-synthase | 3 Isopentenyldiphosphate + Farnesyldiphosphate -> 3 PPi + all-trans-Hexaprenyl diphosphate | cytosol | 2.5.1.83 | - | -
di-trans,poly-cis-Decaprenyl-diphosphate:isopentenyl-diphosphate | 7 Isopentenyldiphosphate + trans,trans,cis-Geranylgeranyl diphosphate -> 7 PPi + Bactoprenyl diphosphate | cytosol | 2.5.1.31 | - | -
CTP: 2-C-Methyl-D-erythritol 4-phosphate cytidylyltransferase | CTP + 2-C-methyl-D-erythritol4-phosphate <-> PPi + 4--cytidine5-diphospho-2-C-methyl-D-erythritol | cytosol | 2.7.7.60 | - | -
ATP: 4-(Cytidine 5'-diphospho)-2-C-methyl-D-erythritol | ATP + 4--cytidine5-diphospho-2-C-methyl-D-erythritol <-> ADP + 2-phospho-4--cytidine5-diphospho-2-C-methyl-D-erythritol | cytosol | 2.7.1.148 | - | -
2-Phospho-4-(cytidine 5'-diphospho)-2-C-methyl-D-erythritol | CMP + 2-C-methyl-D-erythritol2-4-cyclodiphosphate -> 2-phospho-4--cytidine5-diphospho-2-C-methyl-D-erythritol | cytosol | 4.6.1.12 | - | -
1-Deoxy-D-xylulose-5-phosphate isomeroreductase | NADP + 2-C-methyl-D-erythritol4-phosphate <-> NADPH + H+ + 1-deoxy-D-xylulose5-phosphate | cytosol | 1.1.1.267 | - | -
(E)-4-hydroxy-3-methylbut-2-en-1-yl-diphosphate:oxidized ferredoxinoxidoreductase (hydrating) | 2-C-methyl-D-erythritol2-4-cyclodiphosphate + 2 Reducedferredoxin <-> H2O + 1-Hydroxy-2-methyl-2-butenyl 4-diphosphate + 2 Oxidizedferredoxin | cytosol | 1.17.7.1 | - | -
isopentenyl-diphosphate:NAD(P)+ oxidoreductase | NADPH + H+ + 1-Hydroxy-2-methyl-2-butenyl 4-diphosphate -> H2O + NADP + Isopentenyldiphosphate | cytosol | 1.17.1.2 | - | -
1-hydroxy-2-methyl-2-(E)-butenyl 4-diphosphate reductase (dmpp) | NADH + H+ + 1-Hydroxy-2-methyl-2-butenyl 4-diphosphate -> H2O + NAD + DMAPP | cytosol | 1.17.1.2 | - | -

Subsystem: Terpenoid backbone biosynthesis